DTDP-L-rhamnose biosynthesis in Maribacter stanieri

Class: Carbohydrate biosynthesis. Proteins placed by automatic annotation (unreviewed entries).

Member: dTDP-4-dehydrorhamnose 3,5-epimerase (EC 5.1.3.13). Genes: SAMN04488010_0778 (A0A1I6HU95)
  dTDP-4-dehydro-6-deoxy-alpha-D-glucose = dTDP-4-dehydro-beta-L-rhamnose [RHEA:16969]
Member: dTDP-4-dehydrorhamnose reductase (EC 1.1.1.133). Genes: SAMN04488010_0779 (A0A1I6HUA3), SAMN04488010_2818 (A0A1I6JJC8)
  dTDP-beta-L-rhamnose + NADP(+) = dTDP-4-dehydro-beta-L-rhamnose + NADPH + H(+) [RHEA:21796]
